Organism: Acer truncatum
Source: MapMan bin assignment (PLAZA 5.0)

Genes assigned to this bin (1):
- Atru.chr6.2894

MapMan bin: Cell cycle organisation > mitosis and meiosis > sister chromatid separation > spindle assembly checkpoint machinery > mitotic checkpoint kinase (BUB1)
Identifier: 13.3.4.5.1
Parent bin: Cell cycle organisation > mitosis and meiosis > sister chromatid separation > spindle assembly checkpoint machinery
